Organism: Solanum tuberosum
Source: PotatoCyc table of 20230103 (computationally predicted pathway/genome database)

Reactions in order:
1. campesterol <=> campest-4-en-3β-ol (EC 5.3.3.1)
   no enzyme is linked to this step in the database
2. campest-4-en-3β-ol + NAD+ => campest-4-en-3-one + NADH + H+ (EC 1.1.1.357)
   no enzyme is linked to this step in the database
3. H+ + campest-4-en-3-one + NADPH => (5α)-campestan-3-one + NADP+ (EC 1.3.1)
   no enzyme is linked to this step in the database
4. (5α)-campestan-3-one + a reduced two electron carrier => campestanol + an oxidized electron carrier (EC 1.1)
   no enzyme is linked to this step in the database
5. H+ + campestanol + dioxygen + NADPH => 6-deoxocathasterone + H2O + NADP+ (EC 1.14.13)
   enzyme: campestanol hydroxylase, encoded by Soltu.DM.02G025220, Soltu.DM.02G033600, Soltu.DM.07G022270
6. 6-deoxocathasterone + dioxygen + a reduced two electron carrier => 6-deoxoteasterone + H2O + an oxidized electron carrier (EC 1.14.99)
   enzyme: 6-deoxocathasterone hydroxylase, encoded by Soltu.DM.06G009120, Soltu.DM.06G009130
7. 6-deoxoteasterone + an oxidized electron carrier => 3-dehydro-6-deoxoteasterone + a reduced two electron carrier (EC 1.1)
   no enzyme is linked to this step in the database
8. H+ + campesterol + dioxygen + NADPH => (22α)-hydroxy-campesterol + H2O + NADP+ (EC 1.14.13)
   enzyme: campesterol,NADPH:oxygen oxidoreductase, encoded by Soltu.DM.02G025220, Soltu.DM.02G033600, Soltu.DM.07G022270
9. (22α)-hydroxy-campesterol + an oxidized electron carrier => (22α)-hydroxy-campest-4-en-3-one + a reduced two electron carrier (EC 1.1.99)
   no enzyme is linked to this step in the database
10. H+ + (22α)-hydroxy-campest-4-en-3-one + NADPH => (22S,24R)-22-hydroxy-5α-ergostan-3-one + NADP+ (EC 1.3.1)
   no enzyme is linked to this step in the database
11. (22S,24R)-22-hydroxy-5α-ergostan-3-one + dioxygen + NADPH + H+ => 3-dehydro-6-deoxoteasterone + NADP+ + H2O (EC 1.14.13.112)
   enzyme: (22S)-22-hydroxy-5alpha-campestan-3-one C-23 hydroxylase, encoded by Soltu.DM.02G024550, Soltu.DM.03G036290
12. H+ + (22α)-hydroxy-campest-4-en-3-one + NADPH + dioxygen => (22R,23R)-22,23-dihydroxy-campest-4-en-3-one + NADP+ + H2O (EC 1.14.13)
   enzyme: (22S)-22-hydroxy-campest-4-en-3-one C-23 hydroxylase, encoded by Soltu.DM.02G024550, Soltu.DM.03G036290
   follows step 9
13. (22R,23R)-22,23-dihydroxy-campest-4-en-3-one + a reduced two electron carrier => 3-dehydro-6-deoxoteasterone + an oxidized electron carrier (EC 1.1)
   no enzyme is linked to this step in the database
14. 3-dehydro-6-deoxoteasterone + a reduced two electron carrier => 6-deoxotyphasterol + an oxidized electron carrier (EC 1.1)
   no enzyme is linked to this step in the database
   follows step 11, 7
15. a reduced two electron carrier + (22S,24R)-22-hydroxy-5α-ergostan-3-one => 3-epi-6-deoxocathasterone + an oxidized electron carrier (EC 1.1.99)
   no enzyme is linked to this step in the database
   follows step 10
16. H+ + 3-epi-6-deoxocathasterone + NADPH + dioxygen => 6-deoxotyphasterol + NADP+ + H2O (EC 1.14.13)
   enzyme: 3-epi-6-deoxocathasterone C-23 hydroxylase, encoded by Soltu.DM.02G024550, Soltu.DM.03G036290
17. 6-deoxotyphasterol + dioxygen + a reduced [NADPH-hemoprotein reductase] => 6-deoxocastasterone + H2O + an oxidized [NADPH-hemoprotein reductase] (EC 1.14.14)
   enzyme: 6-deoxotyphasterol C-23 hydroxylase, encoded by Soltu.DM.02G024550, Soltu.DM.03G036290
   follows step 14
18. 6-deoxocastasterone + dioxygen + NADPH + H+ => 6α-hydroxy-castasterone + H2O + NADP+ (EC 1.14.13)
   no enzyme is linked to this step in the database
19. 6α-hydroxy-castasterone + NADP+ => castasterone + NADPH + H+ (EC 1.1.1)
   enzyme: castasterone synthase, encoded by Soltu.DM.02G009130, Soltu.DM.02G030630
20. H+ + castasterone + NADPH + dioxygen => brassinolide + NADP+ + H2O (EC 1.14.13)
   enzyme: brassinolide synthase, encoded by Soltu.DM.02G009130, Soltu.DM.02G030630

Genes (9): Soltu.DM.02G025220, Soltu.DM.02G033600, Soltu.DM.07G022270, Soltu.DM.06G009120, Soltu.DM.06G009130, Soltu.DM.02G024550, Soltu.DM.03G036290, Soltu.DM.02G009130, Soltu.DM.02G030630

Pathway name: brassinolide biosynthesis II

Identifier: PWY-2582
Synonyms: brassinosteroid biosynthesis - C-22 oxidation branch
Pathway class: Brassinosteroid Biosynthesis
Linked pathways: 6-deoxotyphasterol -> brassinolide biosynthesis I
Evidence in the reference record: experimental
References: PMID 10377996, 12376657, 17138693

Summary (from the reference record of this pathway):
Brassinosteroids are steroidal hormones that regulate the growth and development of plants. Brassinosteroids are C27, C28 and C29 steroids depending on their C-24 alkyl substituents. More than 50 free, naturally occurring brassinosteroids have been identified in plants, of which brassinolide (BL) is the most biologically active C28, and together with its C28 congeners, is distributed widely in the plant kingdom [PMID 15012241]. The biosynthesis pathway of brassinolide was initially elucidated using cultured Catharanthus roseus cells. Extensive metabolic studies suggested parallel-branched brassinolide pathways, namely the early and late C-6 oxidation pathways [PMID 14502988]. It has been proposed that the late C-6 oxidation pathway plays a predominant role in the light, whereas the early C-6 oxidation pathway is dominant in the dark (see brassinosteroid biosynthesis I) [PMID 10982435]. Recent studies suggest that there is a crosstalk between these parallel pathways, implying that they are not totally autonomous. The operation of an early C-22 oxidation branch of the brassinosteroid biosynthetic pathway has also been demonstrated [PMID 12376657]. The existence of this alternative biosynthesis branch has been postulated from the study of the Arabidopsis thaliana sax1 and det2 mutants. This novel bypass pathway is composed of C22-hydroxylated compounds. The sax1 phenotype could be rescued by application of synthetic 22α-hydroxy-campest-4-en-3-one and 22α-hydroxy-5α-campestan-3-one. These compounds have since been detected in planta [PMID 12376657, 11489171]. This C22α-hydroxy pathway seems to be active in the dark as, under those conditions, its compounds can also phenotypically restore dwf4 and det2 [PMID 10377996]. The Arabidopsis DWF4 which encodes a CYP90B1 monooxygenase was subsequently cloned. In vitro kinetic analysis showed that the Km value for campesterol was 9 times lower than that for campestanol, and that the catalytic efficiency (Kcat/Km) for campesterol was 325 times higher than that for campestanol [PMID 16460510]. In Arabidopsis seedlings, the concentration of campesterol was found to be 58 times higher than that of campestanol. Taken together it suggests that campesterol is the major substrate of CYP90B1 and that the C-22 hydroxylation branch is the main route of brassinosteroid biosynthesis in plants (at least in Arabidopsis) [PMID 16460510]. Additional shortcuts by C-23 hydroxylation have also been detected recently [PMID 17138693].
